Phenylalanine metabolism in Bacteroides sartorii JCM 17136
Subsystem of AGORA2 Bacteroides sartorii JCM 17136, a genome-scale metabolic model of Bacteroides sartorii JCM 17136, version 2.01. It holds 11 reactions and 11 genes.

- D-Erythrose 4-phosphate + H2O + Phosphoenolpyruvate -> 2-Dehydro-3-deoxy-D-arabino-heptonate 7-phosphate + phosphate in the cytosol. 3-deoxy-D-arabino-heptulosonate 7-phosphate synthetase (EC 4.1.2.15), encoded by Bacteroides_sartorii_JCM_17136__.RAST.CDS.5192 and unknown genes.
- 2-Dehydro-3-deoxy-D-arabino-heptonate 7-phosphate -> 3-Dehydroquinate + phosphate in the cytosol. 3-dehydroquinate synthase (EC 4.2.3.4), encoded by Bacteroides_sartorii_JCM_17136__.RAST.CDS.3940.
- 3-Dehydroquinate -> 3-Dehydroshikimate + H2O in the cytosol. 3-dehydroquinate dehydratase, irreversible (EC 4.2.1.10), encoded by Bacteroides_sartorii_JCM_17136__.RAST.CDS.2304.
- 3-Dehydroshikimate + H+ + NADPH <-> NADP+ + Shikimate in the cytosol. shikimate dehydrogenase (EC 1.1.1.25), encoded by Bacteroides_sartorii_JCM_17136__.RAST.CDS.5527.
- ATP + Shikimate -> ADP + H+ + Shikimate 5-phosphate in the cytosol. shikimate kinase (EC 2.7.1.71), encoded by Bacteroides_sartorii_JCM_17136__.RAST.CDS.3783.
- Phosphoenolpyruvate + Shikimate 5-phosphate <-> 5-O-(1-Carboxyvinyl)-3-phosphoshikimate + phosphate in the cytosol. 3-phosphoshikimate 1-carboxyvinyltransferase (EC 2.5.1.19), encoded by Bacteroides_sartorii_JCM_17136__.RAST.CDS.3931.
- 5-O-(1-Carboxyvinyl)-3-phosphoshikimate -> chorismate + phosphate in the cytosol. chorismate synthase (EC 4.2.3.5), encoded by Bacteroides_sartorii_JCM_17136__.RAST.CDS.5531.
- chorismate -> Prephenate in the cytosol. chorismate mutase (EC 5.4.99.5), no gene assigned.
- L-Arogenate + Oxaloacetate <-> L-aspartate + Prephenate in the cytosol. L-arogenate:2-oxoglutarate aminotransferase (EC 2.6.1.57), encoded by Bacteroides_sartorii_JCM_17136__.RAST.CDS.5191 or Bacteroides_sartorii_JCM_17136__.RAST.CDS.3044.
- H+ + Prephenate -> CO2 + H2O + keto-phenylpyruvate in the cytosol. prephenate dehydratase (EC 4.2.1.51), encoded by Bacteroides_sartorii_JCM_17136__.RAST.CDS.5190.
- 2-Oxoglutarate + L-phenylalanine <-> L-glutamate + keto-phenylpyruvate in the cytosol. Phenylalanine Transaminase (EC 2.6.1.1, 2.6.1.42, 2.6.1.5, 2.6.1.57, 2.6.1.58, 2.6.1.9), encoded by Bacteroides_sartorii_JCM_17136__.RAST.CDS.5191 or (Bacteroides_sartorii_JCM_17136__.RAST.CDS.3044 and Bacteroides_sartorii_JCM_17136__.RAST.CDS.5348).